Non-small cell lung cancer - Pongo pygmaeus (Bornean orangutan)
KEGG pathway ppyg05223
Organism: Pongo pygmaeus (Bornean orangutan) (Eukaryotes > Animals > Mammals > Primates)
Genes are placed on KEGG's reference pathway by orthology. The organism may not use every step.
Class: Human Diseases > Cancer: specific types

Lung cancer is a leading cause of cancer death among men and women in industrialized countries. Non-small-cell lung cancer (NSCLC) accounts for approximately 85% of lung cancer and represents a heterogeneous group of cancers, consisting mainly of squamous cell (SCC), adeno (AC) and large-cell carcinoma. Molecular mechanisms altered in NSCLC include activation of oncogenes, such as K-RAS, EGFR and EML4-ALK, and inactivation of tumorsuppressor genes, such as p53, p16INK4a, RAR-beta, and RASSF1. Point mutations within the K-RAS gene inactivate GTPase activity and the p21-RAS protein continuously transmits growth signals to the nucleus. Mutations or overexpression of EGFR leads to a proliferative advantage. EML4-ALK fusion leads to constitutive ALK activation, which causes cell proliferation, invasion, and inhibition of apoptosis. Inactivating mutation of p53 can lead to more rapid proliferation and reduced apoptosis. The protein encoded by the p16INK4a inhibits formation of CDK-cyclin-D complexes by competitive binding of CDK4 and CDK6. Loss of p16INK4a expression is a common feature of NSCLC. RAR-beta is a nuclear receptor that bears vitamin-A-dependent transcriptional activity. RASSF1A is able to form heterodimers with Nore-1, an RAS effector.Therefore loss of RASSF1A might shift the balance of RAS activity towards a growth-promoting effect.

[Interactions and regulation (reference wiring, genes placed by orthology)]
* Retinoate/9-cis-Retinoic acid has lost its interaction with the complex of RARB + RXRA/RXRB/RXRG.
* The complex of RASSF1 + RASSF5 has lost its interaction with STK4.
* CDKN2A has lost its interaction with the complex of CDK4/CDK6 + CCND1.
* The complex of CDK4/CDK6 + CCND1 phosphorylates RB1.
* KRAS activates RASSF1, PIK3CD group (PIK3CD, PIK3CB, PIK3CA, PIK3R2, PIK3R1, PIK3R3) and BRAF/RAF1/ARAF.
* RASSF1 binds RASSF5.
* RASSF1 has lost its interaction with CCND1.
* PIK3CD group activates Phosphatidylinositol-3,4,5-trisphosphate.
* Phosphatidylinositol-3,4,5-trisphosphate activates AKT1/AKT2/AKT3 and PDPK1/129015998 [PDPK1].
* PDPK1/129015998 [PDPK1] activates AKT1/AKT2/AKT3 by phosphorylation.
* AKT1/AKT2/AKT3 inhibits BAD, CASP9 and FOXO3 by phosphorylation.
* BRAF/RAF1/ARAF activates MAP2K1/MAP2K2 by phosphorylation.
* MAP2K1/MAP2K2 activates MAPK3/MAPK1 by phosphorylation.
* MAPK3/MAPK1 induces expression of CCND1.
* E2F1/E2F2/E2F3 dissociates from RB1.
* EGF activates EGFR and ERBB2.
* ERBB2 activates GRB2 and PIK3CD/PIK3CB/PIK3CA.
* ERBB2 activates PLCG1/PLCG2 by phosphorylation.
* GRB2 activates SOS2/SOS1.
* SOS2/SOS1 activates HRAS/KRAS/NRAS.
* HRAS/KRAS/NRAS activates BRAF/RAF1/ARAF.
* PLCG1/PLCG2 activates Calcium cation and Diacylglycerol.
* Diacylglycerol activates PRKCA/PRKCB/PRKCG.
* PRKCA/PRKCB/PRKCG activates BRAF/RAF1/ARAF.
* Calcium cation activates PRKCA/PRKCB/PRKCG.
* PIK3CD/PIK3CB/PIK3CA activates Phosphatidylinositol-3,4,5-trisphosphate.
* EGFR activates GRB2 and PIK3CD/PIK3CB/PIK3CA.
* EGFR activates PLCG1/PLCG2 by phosphorylation.
* TGFA activates EGFR and ERBB2.
* HGF activates MET.
* MET activates GRB2 and PIK3CD/PIK3CB/PIK3CA.
* TP53 has lost its interaction with CDKN1A, GADD45A/GADD45B/GADD45G, BAX, BAK1/129011548 [BAK], DDB2 and POLK.
* ALK activates PIK3CD/PIK3CB/PIK3CA and JAK3.
* ALK indirectly activates HRAS/KRAS/NRAS.
* JAK3 activates STAT3/STAT5B/129017271 [STAT5A] by phosphorylation.
* KIF5B group (KIF5B, KIF5A, KIF5C, RET) is linked to HRAS/KRAS/NRAS (relation type not given).

[Genes]
* PIK3CD (129008277): (RefSeq) phosphatidylinositol 4,5-bisphosphate 3-kinase catalytic subunit delta isoform isoform X1 [K00922; EC 2.7.1.153]
* PIK3CB (129033450): (RefSeq) phosphatidylinositol 4,5-bisphosphate 3-kinase catalytic subunit beta isoform isoform X1 [K00922; EC 2.7.1.153]
* PIK3CA (129034089): (RefSeq) phosphatidylinositol 4,5-bisphosphate 3-kinase catalytic subunit alpha isoform [K00922; EC 2.7.1.153]
* PLCG1 (129021640): (RefSeq) 1-phosphatidylinositol 4,5-bisphosphate phosphodiesterase gamma-1 isoform X1 [K01116; EC 3.1.4.11]
* FHIT (129032485): (RefSeq) bis(5'-adenosyl)-triphosphatase isoform X1 [K01522; EC 3.6.1.29]
* CDK4 (129009437): (RefSeq) cyclin-dependent kinase 4 [K02089; EC 2.7.11.22]
* CDK6 (129040040): (RefSeq) cyclin-dependent kinase 6 [K02091; EC 2.7.11.22]
* BAD (129008804): Bcl-2-antagonist of cell death [K02158]
* BAX (129020237): (RefSeq) apoptosis regulator BAX isoform X2 [K02159]
* PIK3R2 (129020276): phosphoinositide-3-kinase regulatory subunit alpha/beta/delta [K02649]
* PIK3R1 (129036613): phosphoinositide-3-kinase regulatory subunit alpha/beta/delta [K02649]
* PIK3R3 (129037454): phosphoinositide-3-kinase regulatory subunit alpha/beta/delta [K02649]
* PRKCA (129018207): (RefSeq) protein kinase C alpha type isoform X1 [K02677; EC 2.7.11.13]
* HRAS (129007179): GTPase HRas [K02833]
* SOS2 (129012193): son of sevenless [K03099]
* SOS1 (129030297): son of sevenless [K03099]
* POLK (129036877): DNA polymerase kappa isoform X1 [K03511; EC 2.7.7.7]
* EGF (129035589): (RefSeq) pro-epidermal growth factor isoform X1 [K04357]
* EGFR (129040324): (RefSeq) epidermal growth factor receptor isoform X1 [K04361; EC 2.7.10.1]
* GRB2 (129016725): growth factor receptor-bound protein 2 [K04364]
* BRAF (129041333): (RefSeq) serine/threonine-protein kinase B-raf isoform X4 [K04365; EC 2.7.11.1]
* RAF1 (129032695): (RefSeq) RAF proto-oncogene serine/threonine-protein kinase isoform X1 [K04366; EC 2.7.11.1]
* MAP2K1 (129014430): (RefSeq) dual specificity mitogen-activated protein kinase kinase 1 [K04368; EC 2.7.12.2]
* MAP2K2 (129020439): (RefSeq) dual specificity mitogen-activated protein kinase kinase 2 [K04369; EC 2.7.12.2]
* MAPK3 (129015849): (RefSeq) mitogen-activated protein kinase 3 [K04371; EC 2.7.11.24]
* MAPK1 (129022833): (RefSeq) mitogen-activated protein kinase 1 [K04371; EC 2.7.11.24]
* CASP9 (129007040): (RefSeq) caspase-9 isoform X1 [K04399; EC 3.4.22.62]
* GADD45A (129015009): growth arrest and DNA-damage-inducible protein [K04402]
* GADD45B (129020730): growth arrest and DNA-damage-inducible protein [K04402]
* GADD45G (129044522): growth arrest and DNA-damage-inducible protein [K04402]
* STK4 (129021430): serine/threonine kinase 4 [K04411]
* TP53 (129017148): (RefSeq) cellular tumor antigen P53 [K04451]
* AKT1 (129012311): (RefSeq) RAC-alpha serine/threonine-protein kinase isoform X1 [K04456; EC 2.7.11.1]
* AKT2 (129019700): (RefSeq) RAC-beta serine/threonine-protein kinase isoform X1 [K04456; EC 2.7.11.1]
* AKT3 (129043915): (RefSeq) RAC-gamma serine/threonine-protein kinase isoform X1 [K04456; EC 2.7.11.1]
* CCND1 (129008462): G1/S-specific cyclin-D1 [K04503]
* STAT3 (129017274): signal transducer and activator of transcription 3 [K04692]
* ERBB2 (129017124): (RefSeq) receptor tyrosine-protein kinase ErbB-2 isoform X1 [K05083; EC 2.7.10.1]
* MET (129040721): (RefSeq) hepatocyte growth factor receptor isoform X1 [K05099; EC 2.7.10.1]
* ALK (129030859): (RefSeq) ALK tyrosine kinase receptor [K05119; EC 2.7.10.1]
* RET (129045306): (RefSeq) proto-oncogene tyrosine-protein kinase receptor Ret [K05126; EC 2.7.10.1]
* HGF (129041077): (RefSeq) hepatocyte growth factor isoform X1 [K05460]
* PLCG2 (129015232): (RefSeq) 1-phosphatidylinositol 4,5-bisphosphate phosphodiesterase gamma-2 isoform X1 [K05859; EC 3.1.4.11]
* PDPK1 (129015996): (RefSeq) 3-phosphoinositide-dependent protein kinase 1 isoform X1 [K06276; EC 2.7.11.1]
* 129015998: LOW QUALITY PROTEIN: putative 3-phosphoinositide-dependent protein kinase 2 [K06276; EC 2.7.11.1]
* RB1 (129011272): (RefSeq) retinoblastoma-associated protein isoform X1 [K06618]
* E2F3 (129038721): transcription factor E2F3 [K06620]
* CDKN2A (129043706): cyclin-dependent kinase inhibitor 2A [K06621]
* CDKN1A (129038566): cyclin-dependent kinase inhibitor 1A [K06625]
* KRAS (129009714): GTPase KRas [K07827]
* NRAS (129019833): GTPase NRas [K07828]
* RASSF5 (129032611): Ras association domain-containing protein 5 [K08015]
* RXRA (129043751): retinoid X receptor alpha [K08524]
* RXRB (129038161): retinoid X receptor beta [K08525]
* RXRG (129038924): retinoid X receptor gamma [K08526]
* RARB (129033907): retinoic acid receptor beta [K08528]
* TGFA (129030679): (RefSeq) protransforming growth factor alpha isoform X1 [K08774]
* ARAF (129024440): (RefSeq) serine/threonine-protein kinase A-Raf isoform X2 [K08845; EC 2.7.11.1]
* E2F2 (129043819): transcription factor E2F2 [K09389]
* FOXO3 (129037828): forkhead box protein O3 [K09408]
* RASSF1 (129033992): Ras association domain-containing protein 1 [K09850]
* DDB2 (129008019): (RefSeq) DNA damage-binding protein 2 isoform X1 [K10140]
* KIF5B (129006894): (RefSeq) kinesin-1 heavy chain [K10396; EC 5.6.1.3]
* KIF5A (129010952): (RefSeq) kinesin heavy chain [K10396; EC 5.6.1.3]
* KIF5C (129031485): (RefSeq) kinesin heavy chain [K10396; EC 5.6.1.3]
* JAK3 (129020970): (RefSeq) tyrosine-protein kinase JAK3 [K11218; EC 2.7.10.2]
* 129017271: signal transducer and activator of transcription 5A [K11223]
* STAT5B (129017272): signal transducer and activator of transcription 5B [K11224]
* 129011548: bcl-2 homologous antagonist/killer-like [K14021]
* BAK1 (129037905): (RefSeq) bcl-2 homologous antagonist/killer isoform X1 [K14021]
* E2F1 (129021690): transcription factor E2F1 [K17454]
* PRKCB (129015694): (RefSeq) protein kinase C beta type isoform X1 [K19662; EC 2.7.11.13]
* PRKCG (129019849): (RefSeq) protein kinase C gamma type [K19663; EC 2.7.11.13]
